One subsystem of EMBL GEMs Piscicoccus intestinalis NBRC 104926, a genome-scale metabolic model of Piscicoccus intestinalis NBRC 104926: 3 reactions and 4 genes.
The model file names no subsystems; reactions are grouped by the subsystem or pathway that their identifiers have in BiGG, VMH, KEGG or MetaCyc, so a group may be only a fragment of its pathway.

- D-Glyceraldehyde + H+ + NADPH => Glycerol + NADP+ in the cytosol. Alcohol dehydrogenase  glycerol  NADP (EC 1.1.1.72), encoded by WP_068424888.1.
- ATP + Dihydroxyacetone => ADP + Dihydroxyacetone phosphate + H+ in the cytosol. Dihydroxyacetone kinase (EC 2.7.1.29), encoded by WP_084343038.1.
- D-Glyceraldehyde + H2O + NAD+ => (R)-Glycerate + 2 H+ + NADH in the cytosol. D-Glyceraldehyde dehydrogenase (EC 1.2.1.3), encoded by WP_068426133.1 or WP_084343558.1.

Subsystem: Glycerolipid metabolism